Glycolysis / Gluconeogenesis - Niallia tiangongensis
KEGG pathway ntgc00010
Organism: Niallia tiangongensis (Prokaryotes > Bacteria > Bacilli > Niallia)
Projected from a reference pathway through KEGG orthologs, so not all of it need apply to this organism.
Class: Metabolism > Carbohydrate metabolism

Glycolysis (Embden-Meyerhof pathway), glucose => pyruvate (module M00001, complete in this genome):
1. alpha-D-Glucose => alpha-D-Glucose 6-phosphate. ATP + alpha-D-Glucose <=> ADP + alpha-D-Glucose 6-phosphate (R01786, EC 2.7.1.2). Catalysed by glucokinase: AB3U99_15605.
2. alpha-D-Glucose 6-phosphate <=> D-Fructose 6-phosphate (R13199, EC 5.3.1.9). Catalysed by glucose-6-phosphate isomerase: AB3U99_18080.
3. D-Fructose 6-phosphate => D-Fructose 1,6-bisphosphate. ATP + D-Fructose 6-phosphate <=> ADP + D-Fructose 1,6-bisphosphate (R00756, EC 2.7.1.11). Catalysed by 6-phosphofructokinase 1: pfkA (AB3U99_17230), AB3U99_19435.
4. D-Fructose 1,6-bisphosphate <=> Glycerone phosphate + D-Glyceraldehyde 3-phosphate (R01068, EC 4.1.2.13). Catalysed by fructose-bisphosphate aldolase, class I: AB3U99_07755; fructose-bisphosphate aldolase, class II: AB3U99_05285, AB3U99_22690.
5. Glycerone phosphate <=> D-Glyceraldehyde 3-phosphate. D-Glyceraldehyde 3-phosphate <=> Glycerone phosphate (R01015, EC 5.3.1.1). Catalysed by triosephosphate isomerase (TIM): tpiA (AB3U99_19155).
6. D-Glyceraldehyde 3-phosphate <=> 3-Phospho-D-glyceroyl phosphate. D-Glyceraldehyde 3-phosphate + Orthophosphate + NAD+ <=> 3-Phospho-D-glyceroyl phosphate + NADH + H+ (R01061, EC 1.2.1.12, 1.2.1.59). Catalysed by glyceraldehyde 3-phosphate dehydrogenase (phosphorylating): gap (AB3U99_19165); glyceraldehyde-3-phosphate dehydrogenase (NAD(P)+) (phosphorylating): AB3U99_12805. Alternatively: D-Glyceraldehyde 3-phosphate + Orthophosphate + NADP+ <=> 3-Phospho-D-glyceroyl phosphate + NADPH + H+ (R01063, EC 1.2.1.59). Catalysed by glyceraldehyde-3-phosphate dehydrogenase (NAD(P)+) (phosphorylating): AB3U99_12805.
7. 3-Phospho-D-glyceroyl phosphate <=> 3-Phospho-D-glycerate. ATP + 3-Phospho-D-glycerate <=> ADP + 3-Phospho-D-glyceroyl phosphate (R01512, EC 2.7.2.3). Catalysed by phosphoglycerate kinase: pgk (AB3U99_19160).
8. 3-Phospho-D-glycerate <=> 2-Phospho-D-glycerate. 2-Phospho-D-glycerate <=> 3-Phospho-D-glycerate (R01518, EC 5.4.2.11, 5.4.2.12). Catalysed by 2,3-bisphosphoglycerate-dependent phosphoglycerate mutase: AB3U99_06355, gpmA (AB3U99_10225), AB3U99_13575; 2,3-bisphosphoglycerate-independent phosphoglycerate mutase: gpmI (AB3U99_19150).
9. 2-Phospho-D-glycerate <=> Phosphoenolpyruvate. 2-Phospho-D-glycerate <=> Phosphoenolpyruvate + H2O (R00658, EC 4.2.1.11). Catalysed by enolase 1/2/3: eno (AB3U99_19145).
10. Phosphoenolpyruvate => Pyruvate. ATP + Pyruvate <=> ADP + Phosphoenolpyruvate (R00200, EC 2.7.1.40). Catalysed by pyruvate kinase: pyk (AB3U99_17225).

Pyruvate oxidation, pyruvate => acetyl-CoA (module M00307, complete in this genome):
1. Pyruvate + Thiamin diphosphate => 2-(alpha-Hydroxyethyl)thiamine diphosphate. Pyruvate + Thiamin diphosphate <=> 2-(alpha-Hydroxyethyl)thiamine diphosphate + CO2 (R00014, EC 1.2.4.1). Catalysed by pyruvate dehydrogenase E1 component subunit alpha: pdhA (AB3U99_09085); pyruvate dehydrogenase E1 component subunit beta: AB3U99_09090.
2. 2-(alpha-Hydroxyethyl)thiamine diphosphate + Enzyme N6-(lipoyl)lysine <=> [Dihydrolipoyllysine-residue acetyltransferase] S-acetyldihydrolipoyllysine + Thiamin diphosphate (R03270, EC 1.2.4.1). Catalysed by pyruvate dehydrogenase E1 component subunit alpha: pdhA; pyruvate dehydrogenase E1 component subunit beta: AB3U99_09090.
3. [Dihydrolipoyllysine-residue acetyltransferase] S-acetyldihydrolipoyllysine <=> Acetyl-CoA + Enzyme N6-(dihydrolipoyl)lysine. Acetyl-CoA + Enzyme N6-(dihydrolipoyl)lysine <=> CoA + [Dihydrolipoyllysine-residue acetyltransferase] S-acetyldihydrolipoyllysine (R02569, EC 2.3.1.12). Catalysed by pyruvate dehydrogenase E2 component (dihydrolipoyllysine-residue acetyltransferase): AB3U99_09095.
Alternative to steps 1-3: Pyruvate => Acetyl-CoA. Pyruvate + CoA + NAD+ <=> Acetyl-CoA + CO2 + NADH + H+ (R00209, EC 1.2.1.104). Catalysed by pyruvate dehydrogenase E1 component subunit alpha: pdhA; pyruvate dehydrogenase E1 component subunit beta: AB3U99_09090; dihydrolipoyl dehydrogenase: lpdA (AB3U99_09100), lpdA (AB3U99_15285); pyruvate dehydrogenase E2 component (dihydrolipoyllysine-residue acetyltransferase): AB3U99_09095. Alternatively: 2 Reduced ferredoxin + Acetyl-CoA + CO2 + 2 H+ <=> 2 Oxidized ferredoxin + Pyruvate + CoA (R01196, EC 1.2.7.1). Catalysed by pyruvate-ferredoxin/flavodoxin oxidoreductase: nifJ (AB3U99_03100). Alternatively: Pyruvate + CoA + Oxidized flavodoxin <=> Acetyl-CoA + CO2 + Reduced flavodoxin (R10866, EC 1.2.8.1). Catalysed by pyruvate-ferredoxin/flavodoxin oxidoreductase: nifJ.
4. Enzyme N6-(dihydrolipoyl)lysine <=> Enzyme N6-(lipoyl)lysine. Enzyme N6-(dihydrolipoyl)lysine + NAD+ <=> Enzyme N6-(lipoyl)lysine + NADH + H+ (R07618, EC 1.8.1.4). Catalysed by dihydrolipoyl dehydrogenase: lpdA.

Further reactions:
D-Fructose 1,6-bisphosphate => D-Fructose 6-phosphate. D-Fructose 1,6-bisphosphate + H2O <=> D-Fructose 6-phosphate + Orthophosphate (R00762, EC 3.1.3.11). Catalysed by fructose-1,6-bisphosphatase III: AB3U99_16110.
alpha-D-Glucose <=> beta-D-Glucose (R01602, EC 5.1.3.3). Catalysed by aldose 1-epimerase: AB3U99_08485, AB3U99_20495.
beta-D-Glucose => beta-D-Glucose 6-phosphate. ATP + beta-D-Glucose <=> ADP + beta-D-Glucose 6-phosphate (R01600, EC 2.7.1.2). Catalysed by glucokinase: AB3U99_15605.
alpha-D-Glucose 6-phosphate <=> beta-D-Glucose 6-phosphate (R02739, EC 5.3.1.9). Catalysed by glucose-6-phosphate isomerase: AB3U99_18080.
alpha-D-Glucose 6-phosphate <=> beta-D-Fructose 6-phosphate (R02740, EC 5.3.1.9). Catalysed by glucose-6-phosphate isomerase: AB3U99_18080.
Acetate => Acetyl-CoA. ATP + Acetate + CoA <=> AMP + Diphosphate + Acetyl-CoA (R00235, EC 6.2.1.1). Catalysed by acetyl-CoA synthetase: AB3U99_17375, acsA (AB3U99_23575).
Acetaldehyde <=> Acetate. Acetaldehyde + NAD+ + H2O <=> Acetate + NADH + H+ (R00710, EC 1.2.1.3). Catalysed by aldehyde dehydrogenase (NAD+): AB3U99_08455, AB3U99_21475.
(S)-Lactate <=> Pyruvate. (S)-Lactate + NAD+ <=> Pyruvate + NADH + H+ (R00703, EC 1.1.1.27). Catalysed by L-lactate dehydrogenase: AB3U99_12670, AB3U99_23265.
Ethanol <=> Acetaldehyde. Ethanol + NAD+ <=> Acetaldehyde + NADH + H+ (R00754, EC 1.1.1.1). Catalysed by S-(hydroxymethyl)glutathione dehydrogenase / alcohol dehydrogenase: AB3U99_05570, AB3U99_11835; acetaldehyde dehydrogenase / alcohol dehydrogenase: adhE (AB3U99_19330).
D-Glucose 1-phosphate <=> alpha-D-Glucose 6-phosphate (R00959, EC 5.4.2.2). Catalysed by phosphoglucomutase: AB3U99_20020.
D-Glucose => alpha-D-Glucose 6-phosphate. Protein N(pi)-phospho-L-histidine + D-Glucose <=> Protein histidine + alpha-D-Glucose 6-phosphate (R02738, EC 2.7.1.199). Catalysed by sugar PTS system EIIA component: AB3U99_07115; maltose/glucose PTS system EIICB component: AB3U99_01680; glucose PTS system EIICBA or EIICB component: ptsG (AB3U99_01720), ptsG (AB3U99_02700).
Salicin => Salicin 6-phosphate. Protein N(pi)-phospho-L-histidine + Salicin <=> Protein histidine + Salicin 6-phosphate (R04394, EC 2.7.1.-). Catalysed by sugar PTS system EIIA component: AB3U99_07115.
Salicin 6-phosphate => beta-D-Glucose 6-phosphate. Salicin 6-phosphate + H2O <=> Salicyl alcohol + beta-D-Glucose 6-phosphate (R05134, EC 3.2.1.86). Catalysed by 6-phospho-beta-glucosidase: AB3U99_23000, AB3U99_23070; 6-phospho-beta-glucosidase: AB3U99_01700, AB3U99_02640, AB3U99_05315, AB3U99_07640, bglA (AB3U99_20560), AB3U99_21270, AB3U99_21800, AB3U99_22150, AB3U99_23130.
Arbutin => Arbutin 6-phosphate. Protein N(pi)-phospho-L-histidine + Arbutin <=> Protein histidine + Arbutin 6-phosphate (R05132, EC 2.7.1.-). Catalysed by sugar PTS system EIIA component: AB3U99_07115.
Arbutin 6-phosphate => beta-D-Glucose 6-phosphate. Arbutin 6-phosphate + H2O <=> Hydroquinone + beta-D-Glucose 6-phosphate (R05133, EC 3.2.1.86). Catalysed by 6-phospho-beta-glucosidase: AB3U99_23000, AB3U99_23070; 6-phospho-beta-glucosidase: AB3U99_01700, AB3U99_02640, AB3U99_05315, AB3U99_07640, bglA, AB3U99_21270, AB3U99_21800, AB3U99_22150, AB3U99_23130.

Modules complete in this genome:
Glycolysis, core module involving three-carbon compounds (M00002)
Glycolysis (Embden-Meyerhof pathway), glucose => pyruvate (M00001)
Pyruvate oxidation, pyruvate => acetyl-CoA (M00307)
